Purine and Pyrimidine Biosynthesis in Actinokineospora spheciospongiae EG49
Subsystem of EMBL GEMs Actinokineospora spheciospongiae EG49, a genome-scale metabolic model of Actinokineospora spheciospongiae EG49. It holds 23 reactions and 24 genes.
The model file names no subsystems; reactions are grouped by the subsystem or pathway that their identifiers have in BiGG, VMH, KEGG or MetaCyc, so a group may be only a fragment of its pathway.

1. Adenylosuccinate synthase, EC 6.3.4.4
   L-Aspartate + GTP + IMP → N6-(1,2-Dicarboxyethyl)-AMP + GDP + 2 H+ + Phosphate  (cytosol)
   Genes: WP_035284324.1 or WP_035288511.1

2. Adenylsuccinate lyase, EC 4.3.2.2
   N6-(1,2-Dicarboxyethyl)-AMP ⇌ AMP + Fumarate  (cytosol)
   Genes: WP_035288539.1

3. Adenylosuccinate lyase, EC 4.3.2.2
   (S)-2-[5-Amino-1-(5-phospho-D-ribosyl)imidazole-4-carboxamido]succinate ⇌ 5-Amino-1-(5-Phospho-D-ribosyl)imidazole-4-carboxamide + Fumarate  (cytosol)
   Genes: WP_035288539.1

4. Phosphoribosylaminoimidazolecarboxamide formyltransferase, EC 2.1.2.3
   10-Formyltetrahydrofolate + 5-Amino-1-(5-Phospho-D-ribosyl)imidazole-4-carboxamide ⇌ 5-Formamido-1-(5-phospho-D-ribosyl)imidazole-4-carboxamide + 5,6,7,8-Tetrahydrofolate  (cytosol)
   Genes: WP_035281695.1

5. IMP cyclohydrolase, EC 3.5.4.10
   H2O + IMP ⇌ 5-Formamido-1-(5-phospho-D-ribosyl)imidazole-4-carboxamide  (cytosol)
   Genes: WP_035281695.1

6. Phosphoribosylglycinamide formyltransferase, EC 2.1.2.2
   10-Formyltetrahydrofolate + N1-(5-Phospho-D-ribosyl)glycinamide ⇌ N2-Formyl-N1-(5-phospho-D-ribosyl)glycinamide + H+ + 5,6,7,8-Tetrahydrofolate  (cytosol)
   Genes: WP_084175482.1

7. Phosphoribosylformylglycinamidine synthase, EC 6.3.5.3
   ATP + N2-Formyl-N1-(5-phospho-D-ribosyl)glycinamide + L-Glutamine + H2O → ADP + 2-(Formamido)-N1-(5-phospho-D-ribosyl)acetamidine + L-Glutamate + H+ + Phosphate  (cytosol)
   Genes: WP_035285011.1 and WP_035285013.1

8. Phosphoribosylaminoimidazole synthase, EC 6.3.3.1
   ATP + 2-(Formamido)-N1-(5-phospho-D-ribosyl)acetamidine → ADP + 5-amino-1-(5-phospho-D-ribosyl)imidazole + 2 H+ + Phosphate  (cytosol)
   Genes: WP_035283506.1

9. Aspartate carbamoyltransferase, EC 2.1.3.2
   L-Aspartate + Carbamoyl phosphate → N-Carbamoyl-L-aspartate + H+ + Phosphate  (cytosol)
   Genes: WP_035280941.1

10. Dihydroorotase, EC 3.5.2.3
   (S)-Dihydroorotate + H2O ⇌ N-Carbamoyl-L-aspartate + H+  (cytosol)
   Genes: WP_035280943.1

11. CTP synthase (glutamine), EC 6.3.4.2
   ATP + L-Glutamine + H2O + UTP → ADP + CTP + L-Glutamate + 2 H+ + Phosphate  (cytosol)
   Genes: WP_035286072.1

12. Dihydoorotic acid dehydrogenase (quinone8)
   (S)-Dihydroorotate + Ubiquinone-8 → Orotate + Ubiquinol-8  (cytosol)
   Genes: WP_035288922.1

13. Orotate phosphoribosyltransferase, EC 2.4.2.10
   Orotidine 5'-phosphate + Diphosphate ⇌ Orotate + 5-Phospho-alpha-D-ribose 1-diphosphate  (cytosol)
   Genes: WP_035283166.1

14. Glutamine phosphoribosyldiphosphate amidotransferase, EC 2.4.2.14
   L-Glutamine + H2O + 5-Phospho-alpha-D-ribose 1-diphosphate → L-Glutamate + Diphosphate + 5-Phospho-beta-D-ribosylamine  (cytosol)
   Genes: WP_035283418.1 or WP_035283504.1

15. Phosphoribosylglycinamide synthase, EC 6.3.4.13
   ATP + Glycine + 5-Phospho-beta-D-ribosylamine ⇌ ADP + N1-(5-Phospho-D-ribosyl)glycinamide + H+ + Phosphate  (cytosol)
   Genes: WP_035288515.1

16. GAR transformylase-T, EC 2.1.2.-
   ATP + Formate + N1-(5-Phospho-D-ribosyl)glycinamide → ADP + N2-Formyl-N1-(5-phospho-D-ribosyl)glycinamide + H+ + Phosphate  (cytosol)
   Genes: WP_035289241.1

17. Dihydroorotic acid (menaquinone-8)
   (S)-Dihydroorotate + Menaquinone 8 → Menaquinol 8 + Orotate  (cytosol)
   Genes: WP_035288922.1

18. Dihydoorotic acid dehydrogenase  irreversible, EC 1.3.99.11
   (S)-Dihydroorotate + O2 → Hydrogen peroxide + Orotate  (cytosol)
   Genes: WP_035288922.1

19. IMP dehydrogenase, EC 1.1.1.205
   H2O + IMP + Nicotinamide adenine dinucleotide → H+ + Nicotinamide adenine dinucleotide - reduced + Xanthosine 5'-phosphate  (cytosol)
   Genes: WP_035279991.1 and WP_035279992.1 and WP_035287110.1

20. GMP synthase, EC 6.3.5.2
   ATP + Ammonium + Xanthosine 5'-phosphate → AMP + GMP + 2 H+ + Diphosphate  (cytosol)
   Genes: WP_035280113.1

21. GMP synthase, EC 6.3.5.2
   ATP + L-Glutamine + H2O + Xanthosine 5'-phosphate → AMP + L-Glutamate + GMP + 2 H+ + Diphosphate  (cytosol)
   Genes: WP_035278001.1 or WP_035280113.1

22. Orotidine-5'-phosphate decarboxylase, EC 4.1.1.23
   H+ + Orotidine 5'-phosphate → CO2 + UMP  (cytosol)
   Genes: WP_035280951.1

23. Phosphoribosylaminoimidazolesuccinocarboxamide synthase, EC 6.3.2.6
   5-amino-1-(5-phospho-D-ribosyl)imidazole-4-carboxylate + L-Aspartate + ATP → (S)-2-[5-Amino-1-(5-phospho-D-ribosyl)imidazole-4-carboxamido]succinate + ADP + H+ + Phosphate  (cytosol)
   Genes: WP_035285017.1